Pathway: Cysteine and methionine metabolism - Pseudomonas eucalypticola
KEGG pathway pez00270
Organism: Pseudomonas eucalypticola (Prokaryotes > Bacteria > other Gammaproteobacteria > Pseudomonas)
Derived from the reference map by orthology, which does not show that the pathway is active here.
Class: Metabolism > Amino acid metabolism

Cysteine and methionine are sulfur-containing amino acids. Cysteine is synthesized from serine through different pathways in different organism groups. In bacteria and plants, cysteine is converted from serine (via acetylserine) by transfer of hydrogen sulfide. In animals, methionine-derived homocysteine is used as sulfur source and its condensation product with serine (cystathionine) is converted to cysteine. Cysteine is metabolized to pyruvate in multiple routes. Methionine is an essential amino acid, which animals cannot synthesize. In bacteria and plants, methionine is synthesized from aspartate. S-Adenosylmethionine (SAM), synthesized from methionine and ATP, is a methyl group donor in many important transfer reactions including DNA methylation for regulation of gene expression. SAM may also be used to regenerate methionine in the methionine salvage pathway.

Cysteine biosynthesis, serine => cysteine (module M00021, complete in this genome)
1) L-Serine <=> O-Acetyl-L-serine. L-Serine + Acetyl-CoA <=> O-Acetyl-L-serine + CoA (R00586, EC 2.3.1.30). Catalysed by serine O-acetyltransferase: cysE (HWQ56_05610), HWQ56_27845.
2) O-Acetyl-L-serine + Hydrogen sulfide => L-Cysteine. O-Acetyl-L-serine + Hydrogen sulfide <=> L-Cysteine + Acetate (R00897, EC 2.5.1.47). Catalysed by cysteine synthase: cysK (HWQ56_22920).

Methionine biosynthesis, aspartate => homoserine => methionine (module M00017, partly present)
1) L-Aspartate => 4-Phospho-L-aspartate. ATP + L-Aspartate <=> ADP + 4-Phospho-L-aspartate (R00480, EC 2.7.2.4). Catalysed by aspartate kinase: HWQ56_07130.
2) 4-Phospho-L-aspartate => L-Aspartate 4-semialdehyde. L-Aspartate 4-semialdehyde + Orthophosphate + NADP+ <=> 4-Phospho-L-aspartate + NADPH + H+ (R02291, EC 1.2.1.11). Catalysed by aspartate-semialdehyde dehydrogenase: asd (HWQ56_07610).
3) L-Aspartate 4-semialdehyde <=> L-Homoserine. L-Homoserine + NAD+ <=> L-Aspartate 4-semialdehyde + NADH + H+ (R01773, EC 1.1.1.3). Catalysed by homoserine dehydrogenase: HWQ56_05990. Alternatively: L-Homoserine + NADP+ <=> L-Aspartate 4-semialdehyde + NADPH + H+ (R01775, EC 1.1.1.3). Catalysed by homoserine dehydrogenase: HWQ56_05990.
4) L-Homoserine <=> O-Succinyl-L-homoserine. Succinyl-CoA + L-Homoserine <=> CoA + O-Succinyl-L-homoserine (R01777, EC 2.3.1.46). Catalysed by homoserine O-acetyltransferase/O-succinyltransferase: HWQ56_27110.
5) O-Succinyl-L-homoserine => L-Cystathionine. Reaction R03260. No gene is listed for this step.
6) From the product of step 3: L-Homoserine => O-Phospho-L-homoserine. Reaction R01771. No gene is listed for this step.
7) O-Phospho-L-homoserine => L-Cystathionine. Reaction R13363. No gene is listed for this step.
8) L-Cystathionine => L-Homocysteine. L-Cystathionine + H2O <=> L-Homocysteine + Ammonia + Pyruvate (R01286, EC 4.4.1.13). Catalysed by cysteine-S-conjugate beta-lyase: HWQ56_09440, HWQ56_18195.
9) L-Homocysteine => L-Methionine. 5-Methyltetrahydrofolate + L-Homocysteine <=> Tetrahydrofolate + L-Methionine (R00946, EC 2.1.1.13). Catalysed by 5-methyltetrahydrofolate--homocysteine methyltransferase: metH (HWQ56_17930). Alternatively: 5-Methyltetrahydropteroyltri-L-glutamate + L-Homocysteine <=> Tetrahydropteroyltri-L-glutamate + L-Methionine (R04405, EC 2.1.1.14). Catalysed by 5-methyltetrahydropteroyltriglutamate--homocysteine methyltransferase: HWQ56_06725, HWQ56_09825.

Methionine degradation (module M00035, partly present)
1) L-Methionine => S-Adenosyl-L-methionine. Orthophosphate + Diphosphate + S-Adenosyl-L-methionine <=> ATP + L-Methionine + H2O (R00177, EC 2.5.1.6). Catalysed by S-adenosylmethionine synthetase: HWQ56_26875.
2) S-Adenosyl-L-methionine => S-Adenosyl-L-homocysteine. S-Adenosyl-L-methionine + DNA cytosine <=> S-Adenosyl-L-homocysteine + 5-Methylcytosine in DNA (R04858, EC 2.1.1.37). Catalysed by DNA (cytosine-5)-methyltransferase 1: HWQ56_19600.
3) S-Adenosyl-L-homocysteine => L-Homocysteine. S-Adenosyl-L-homocysteine + H2O <=> Adenosine + L-Homocysteine (R00192, EC 3.13.2.1). Catalysed by adenosylhomocysteinase: HWQ56_26915.
4) L-Serine + L-Homocysteine => L-Cystathionine. Reaction R01290. No gene is listed for this step.

Further reactions
* 5'-Methylthioadenosine => S-Methyl-5-thio-D-ribose 1-phosphate. 5'-Methylthioadenosine + Orthophosphate <=> Adenine + S-Methyl-5-thio-D-ribose 1-phosphate (R01402, EC 2.4.2.28). Catalysed by purine-nucleoside/S-methyl-5'-thioadenosine phosphorylase / adenosine deaminase: pgeF (HWQ56_24705).
* S-Methyl-5-thio-D-ribose 1-phosphate <=> S-Methyl-5-thio-D-ribulose 1-phosphate (R04420, EC 5.3.1.23). Catalysed by methylthioribose-1-phosphate isomerase: mtnA (HWQ56_21440).
* 1,2-Dihydroxy-5-(methylthio)pent-1-en-3-one => 4-Methylthio-2-oxobutanoic acid. 1,2-Dihydroxy-5-(methylthio)pent-1-en-3-one + Oxygen <=> 4-Methylthio-2-oxobutanoic acid + Formate (R07364, EC 1.13.11.54). Catalysed by 1,2-dihydroxy-3-keto-5-methylthiopentene dioxygenase: HWQ56_21160.
* 4-Methylthio-2-oxobutanoic acid => L-Methionine. 4-Methylthio-2-oxobutanoic acid + L-Glutamate <=> L-Methionine + 2-Oxoglutarate (R07396, EC 2.6.1.57). Catalysed by aromatic-amino-acid transaminase: HWQ56_19050, HWQ56_20455.
* L-Methionine => Methanethiol. L-Methionine + H2O <=> Methanethiol + Ammonia + 2-Oxobutanoate (R00654, EC 4.4.1.11). Catalysed by methionine-gamma-lyase: HWQ56_22810.
* 5'-Methylthioadenosine => 5'-S-Methyl-5'-thioinosine. 5'-Methylthioadenosine + H2O <=> 5'-S-Methyl-5'-thioinosine + Ammonia (R09660, EC 3.5.4.31). Catalysed by 5-methylthioadenosine/S-adenosylhomocysteine deaminase: HWQ56_21445.
* S-Adenosyl-L-methionine => N-Acyl-L-homoserine lactone + 5'-Methylthioadenosine. Acyl-[acyl-carrier protein] + S-Adenosyl-L-methionine <=> Acyl-carrier protein + 5'-Methylthioadenosine + N-Acyl-L-homoserine lactone (R08940, EC 2.3.1.184). Catalysed by acyl homoserine lactone synthase: HWQ56_12405.
* 1,2-Dihydroxy-5-(methylthio)pent-1-en-3-one => 3-(Methylthio)propanoate. 1,2-Dihydroxy-5-(methylthio)pent-1-en-3-one + Oxygen <=> 3-(Methylthio)propanoate + Formate + CO (R07363, EC 1.13.11.53). Catalysed by 1,2-dihydroxy-3-keto-5-methylthiopentene dioxygenase: HWQ56_21160.
* S-Inosyl-L-homocysteine => S-Adenosyl-L-homocysteine. S-Adenosyl-L-homocysteine + H2O <=> S-Inosyl-L-homocysteine + Ammonia (R00193, EC 3.5.4.28). Catalysed by 5-methylthioadenosine/S-adenosylhomocysteine deaminase: HWQ56_21445.
* L-Homoserine => O-Acetyl-L-homoserine. Acetyl-CoA + L-Homoserine <=> CoA + O-Acetyl-L-homoserine (R01776, EC 2.3.1.31). Catalysed by homoserine O-acetyltransferase/O-succinyltransferase: HWQ56_27110.
* 2-Oxobutanoate <=> (S)-2-Aminobutanoate. (S)-2-Aminobutanoate + 2-Oxoglutarate <=> 2-Oxobutanoate + L-Glutamate (R10991, EC 2.6.1.42). Catalysed by branched-chain amino acid aminotransferase: HWQ56_15680.
* (S)-2-Aminobutanoate => gamma-L-Glutamyl-L-2-aminobutyrate. ATP + L-Glutamate + (S)-2-Aminobutanoate <=> ADP + Orthophosphate + gamma-L-Glutamyl-L-2-aminobutyrate (R10993, EC 6.3.2.2). Catalysed by glutamate---cysteine ligase: HWQ56_01605.
* O-Succinyl-L-homoserine => L-Homocysteine. O-Succinyl-L-homoserine + Hydrogen sulfide <=> L-Homocysteine + Succinate (R01288, EC 2.5.1.-). Catalysed by O-succinylhomoserine sulfhydrylase: HWQ56_07660.
* L-Cysteine <=> Pyruvate. L-Cysteine + H2O <=> Hydrogen sulfide + Pyruvate + Ammonia (R00782, EC 4.4.1.13). Catalysed by cysteine-S-conjugate beta-lyase: HWQ56_09440, HWQ56_18195.
* 3-Sulfino-L-alanine => 3-Sulfinylpyruvate. 3-Sulfino-L-alanine + 2-Oxoglutarate <=> 3-Sulfinylpyruvate + L-Glutamate (R02619, EC 2.6.1.1). Catalysed by aspartate aminotransferase: HWQ56_17110; aspartate aminotransferase: HWQ56_07025.
* Mercaptopyruvate => Pyruvate. Mercaptopyruvate + Thioredoxin <=> Hydrogen sulfide + Pyruvate + Thioredoxin disulfide (R03105, EC 2.8.1.2). Catalysed by thiosulfate/3-mercaptopyruvate sulfurtransferase: HWQ56_16300, HWQ56_18185, HWQ56_27210.
* L-Cysteine <=> Mercaptopyruvate. L-Cysteine + 2-Oxoglutarate <=> Mercaptopyruvate + Glutamate (R00896, EC 2.6.1.1). Catalysed by aspartate aminotransferase: HWQ56_17110; aspartate aminotransferase: HWQ56_07025.
* L-Cysteate <=> 3-Sulfopyruvate. L-Cysteate + 2-Oxoglutarate <=> 3-Sulfopyruvate + L-Glutamate (R02433, EC 2.6.1.1). Catalysed by aspartate aminotransferase: HWQ56_17110; aspartate aminotransferase: HWQ56_07025.
* D-Cysteine => Pyruvate. D-Cysteine + H2O <=> Hydrogen sulfide + Ammonia + Pyruvate (R01874, EC 4.4.1.15). Catalysed by D-cysteine desulfhydrase: HWQ56_27850.
* L-Cystine => Thiocysteine. L-Cystine + H2O <=> Pyruvate + Ammonia + Thiocysteine (R02408, EC 4.4.1.13). Catalysed by cysteine-S-conjugate beta-lyase: HWQ56_09440, HWQ56_18195.
* L-Serine => Dehydroalanine. L-Serine <=> Dehydroalanine + H2O (R00590, EC 4.3.1.17). Catalysed by L-serine dehydratase: HWQ56_05235, HWQ56_26750.
* O-Phospho-L-serine <=> 3-Phosphonooxypyruvate. O-Phospho-L-serine + 2-Oxoglutarate <=> 3-Phosphonooxypyruvate + L-Glutamate (R04173, EC 2.6.1.52). Catalysed by phosphoserine aminotransferase: serC (HWQ56_21420).
* 3-Phosphonooxypyruvate <=> 3-Phospho-D-glycerate. 3-Phospho-D-glycerate + NAD+ <=> 3-Phosphonooxypyruvate + NADH + H+ (R01513, EC 1.1.1.95). Catalysed by D-3-phosphoglycerate dehydrogenase / 2-oxoglutarate reductase: HWQ56_10845, HWQ56_18845, serA (HWQ56_27615).
* O-Phospho-L-serine => L-Cysteine. O-Phospho-L-serine + Hydrogen sulfide <=> L-Cysteine + Orthophosphate (R07274, EC 2.5.1.47). Catalysed by cysteine synthase: cysK.
* O-Acetyl-L-serine => S-Sulfo-L-cysteine. O-Acetyl-L-serine + Thiosulfate <=> S-Sulfo-L-cysteine + Acetate (R03132, EC 2.5.1.144). Catalysed by S-sulfo-L-cysteine synthase (O-acetyl-L-serine-dependent): cysM (HWQ56_22525).
* L-Methionine S-oxide => L-Methionine. L-Methionine + Thioredoxin disulfide + H2O <=> L-Methionine S-oxide + Thioredoxin (R02025, EC 1.8.4.14). Catalysed by L-methionine (R)-S-oxide reductase: HWQ56_20925.

Modules complete in this genome
* Cysteine biosynthesis, serine => cysteine (M00021)
